Pantothenate and CoA biosynthesis in Sphingomonas hominis
Subsystem of 2741495.3 (emmamglass/ProbioticsAndWomensHealth), a genome-scale metabolic model of Sphingomonas hominis. It holds 14 reactions and 15 genes.
The model file names no subsystems; reactions are grouped by the subsystem or pathway that their identifiers have in BiGG, VMH, KEGG or MetaCyc, so a group may be only a fragment of its pathway.
Identifiers like smy:BJP26_10100 are KEGG genes, often of other species, which seem to stand in for this genome's matching genes.

1. ATP:pantothenate 4'-phosphotransferase (rxn02128_c), EC 2.7.1.33, 2.7.1.34
   Pantetheine + ATP <=> Phosphopantetheine + ADP + H+  (cytosol)
   Genes: smy:BJP26_10100

2. Pantetheine-Phosphate Adenylyltransferase (rxn32643_c), EC 2.7.7.3
   Phosphopantetheine + ATP => Dephospho-CoA + PPi  (cytosol)
   Genes: snj:A7E77_04910

3. Dephospho-Coa Kinase (rxn33067_c), EC 2.7.1.24
   ATP + Dephospho-CoA => ADP + CoA + H+  (cytosol)
   Genes: smy:BJP26_03155

4. Dephospho-CoA nucleotidohydrolase (rxn02176_c), EC 3.6.1.9
   H2O + Dephospho-CoA <=> AMP + 2 H+ + Phosphopantetheine  (cytosol)
   Genes: sphf:DM480_14555

5. ATP:pantothenate 4'-phosphotransferase (rxn12510_c), EC 2.7.1.33
   PAN + ATP <=> 4-phosphopantothenate + ADP + H+  (cytosol)
   Genes: smy:BJP26_10100

6. (R)-4'-Phosphopantothenate:L-Cysteine Ligase (rxn09177_c), EC 6.3.2.5
   4-phosphopantothenate + CTP + L-Cysteine => PPi + CMP + 2 H+ + (R)-4'-Phosphopantothenoyl-L-cysteine  (cytosol)
   Genes: stax:MC45_01775

7. ATP:pantothenate 4'-phosphotransferase (rxn03047_c), EC 2.7.1.33
   N-Pantothenoylcysteine + ATP <=> (R)-4'-Phosphopantothenoyl-L-cysteine + ADP + H+  (cytosol)
   Genes: smy:BJP26_10100

8. N-[(R)-4'-Phosphopantothenoyl]-L-cysteine carboxy-lyase (rxn02341_c), EC 4.1.1.36
   (R)-4'-Phosphopantothenoyl-L-cysteine + H+ => CO2 + Phosphopantetheine  (cytosol)
   Genes: stax:MC45_01775

9. Acetolactate Synthase (rxn33164_c), EC 2.2.1.6
   2 Pyruvate + H+ => ALCTT + CO2  (cytosol)
   Genes: skr:BRX40_13455 or snj:A7E77_13175 or smy:BJP26_05190

10. 2,3-Dihydroxy-3-Methylbutanoate:Nadp+ Oxidoreductase (Isomerizing) (rxn33637_c), EC 1.1.1.86
   NADPH + H+ + ALCTT <=> NADP + 2,3-Dihydroxy-isovalerate  (cytosol)
   Genes: sphi:TS85_11915

11. 2,3-Dihydroxy-3-methylbutanoate hydro-lyase (rxn32553_c), EC 4.2.1.9
   2,3-Dihydroxy-isovalerate => H2O + 3-Methyl-2-oxobutanoate  (cytosol)
   Genes: sphi:TS85_13125 or skr:BRX40_15280

12. 3-CH3-2-OXOBUTANOATE-OH-CH3-XFER-RXN (rxn30578_c), EC 2.1.2.11
   H2O + 3-Methyl-2-oxobutanoate + 5-10-Methylenetetrahydrofolate <=> 2-Dehydropantoate + Tetrahydrofolate  (cytosol)
   Genes: stax:MC45_06655

13. (R)-Pantoate:NADP+ 2-oxidoreductase (rxn37906_c), EC 1.1.1.169
   Pantoate + NADP <=> NADPH + H+ + 2-Dehydropantoate  (cytosol)
   Genes: gtl:EP073_03675

14. CoA:apo-[acyl-carrier-protein] pantetheinephosphotransferase (rxn06023_c), EC 2.7.8.-, 2.7.8.7
   apo-ACP + CoA <=> ACP + Adenosine 3-5-bisphosphate  (cytosol)
   Genes: nci:NCTC10296_00707 or spha:D3Y57_11445